# D-Amino acid metabolism - Mannheimia sp. USDA-ARS-USMARC-1261
KEGG pathway mvr00470
Organism: Mannheimia sp. USDA-ARS-USMARC-1261 (Prokaryotes > Bacteria > other Gammaproteobacteria > Mannheimia)
Projected from a reference pathway through KEGG orthologs, so not all of it need apply to this organism.
Class: Metabolism > Metabolism of other amino acids

Reactions:
* L-Arginine <=> D-Arginine (R00567, EC 5.1.1.10). Catalysed by amino-acid racemase: X781_3880.
* L-Alanine <=> D-Alanine (R00401, EC 5.1.1.1). Catalysed by alanine racemase: X781_6300.
* D-Alanine => D-Alanyl-D-alanine. ATP + 2 D-Alanine <=> ADP + Orthophosphate + D-Alanyl-D-alanine (R01150, EC 6.3.2.4). Catalysed by D-alanine-D-alanine ligase: X781_4200.
* L-Aspartate <=> D-Aspartate (R00491, EC 5.1.1.13). Catalysed by aspartate racemase: X781_14550.
* L-Glutamine <=> D-Glutamine (R00579, EC 5.1.1.10). Catalysed by amino-acid racemase: X781_3880.
* D-Glutamate => UDP-N-acetylmuramoyl-L-alanyl-D-glutamate. ATP + UDP-N-acetylmuramoyl-L-alanine + D-Glutamate <=> ADP + Orthophosphate + UDP-N-acetylmuramoyl-L-alanyl-D-glutamate (R02783, EC 6.3.2.9). Catalysed by UDP-N-acetylmuramoylalanine--D-glutamate ligase: X781_4160.
* L-Glutamate <=> D-Glutamate (R00260, EC 5.1.1.3). Catalysed by glutamate racemase: X781_23320.
* L-Serine <=> D-Serine (R00589, EC 5.1.1.10). Catalysed by amino-acid racemase: X781_3880.
* L-Ornithine <=> D-Ornithine (R00672, EC 5.1.1.10). Catalysed by amino-acid racemase: X781_3880.
* L-Cysteine <=> D-Cysteine (R00903, EC 5.1.1.10). Catalysed by amino-acid racemase: X781_3880.
* LL-2,6-Diaminoheptanedioate <=> meso-2,6-Diaminoheptanedioate (R02735, EC 5.1.1.7). Catalysed by diaminopimelate epimerase: X781_1700.
* meso-2,6-Diaminoheptanedioate => L-Lysine. meso-2,6-Diaminoheptanedioate <=> L-Lysine + CO2 (R00451, EC 4.1.1.20). Catalysed by diaminopimelate decarboxylase: X781_22730.
* L-Lysine <=> D-Lysine (R00460, EC 5.1.1.10). Catalysed by amino-acid racemase: X781_3880.
